L-tryptophan biosynthesis in Fluviicola chungangensis

Class: Amino-acid biosynthesis. Proteins placed by automatic annotation (unreviewed entries).

Sub-pathway: L-tryptophan from chorismate
Step 3 of 5: phosphoribosylanthranilate isomerase (EC 5.3.1.24). Genes: trpF (FO442_08735, A0A556N196)
  N-(5-phospho-beta-D-ribosyl)anthranilate = 1-(2-carboxyphenylamino)-1-deoxy-D-ribulose 5-phosphate [RHEA:21540]
Step 4 of 5: indole-3-glycerol-phosphate synthase (EC 4.1.1.48). Genes: FO442_08740 (A0A556N0V0)
  1-(2-carboxyphenylamino)-1-deoxy-D-ribulose 5-phosphate + H(+) = (1S,2R)-1-C-(indol-3-yl)glycerol 3-phosphate + CO2 + H2O [RHEA:23476]
Step 5 of 5: tryptophan synthase (EC 4.2.1.20). Genes: trpB (FO442_08730, A0A556N0U6), trpA (FO442_08725, A0A556N0U8)
  (1S,2R)-1-C-(indol-3-yl)glycerol 3-phosphate + L-serine = D-glyceraldehyde 3-phosphate + L-tryptophan + H2O [RHEA:10532]
